Glycolysis / Gluconeogenesis - Brevundimonas diminuta
KEGG pathway bdm00010
Organism: Brevundimonas diminuta (Prokaryotes > Bacteria > Alphaproteobacteria > Brevundimonas)
The steps and any description are KEGG's general ones. This genome's genes are matched to them by orthology.
Class: Metabolism > Carbohydrate metabolism

Glycolysis is the process of converting glucose into pyruvate and generating small amounts of ATP (energy) and NADH (reducing power). It is a central pathway that produces important precursor metabolites: six-carbon compounds of glucose-6P and fructose-6P and three-carbon compounds of glycerone-P, glyceraldehyde-3P, glycerate-3P, phosphoenolpyruvate, and pyruvate. Acetyl-CoA, another important precursor metabolite, is produced by oxidative decarboxylation of pyruvate. When the enzyme genes of this pathway are examined in completely sequenced genomes, the reaction steps of three-carbon compounds from glycerone-P to pyruvate form a conserved core module, which is found in almost all organisms and which sometimes contains operon structures in bacterial genomes. Gluconeogenesis is a synthesis pathway of glucose from noncarbohydrate precursors. It is essentially a reversal of glycolysis with minor variations of alternative paths.

Gluconeogenesis, oxaloacetate => fructose-6P (module M00003, complete in this genome):
1) Oxaloacetate => Phosphoenolpyruvate. GTP + Oxaloacetate <=> GDP + Phosphoenolpyruvate + CO2 (R00431, EC 4.1.1.32). Catalysed by phosphoenolpyruvate carboxykinase (GTP): EQG53_09310. Alternatively: ITP + Oxaloacetate <=> IDP + Phosphoenolpyruvate + CO2 (R00726, EC 4.1.1.32). Catalysed by phosphoenolpyruvate carboxykinase (GTP): EQG53_09310.
2) Phosphoenolpyruvate <=> 2-Phospho-D-glycerate. 2-Phospho-D-glycerate <=> Phosphoenolpyruvate + H2O (R00658, EC 4.2.1.11). Catalysed by enolase 1/2/3: EQG53_11700.
3) 2-Phospho-D-glycerate <=> 3-Phospho-D-glycerate (R01518, EC 5.4.2.11). Catalysed by 2,3-bisphosphoglycerate-dependent phosphoglycerate mutase: EQG53_03220.
4) 3-Phospho-D-glycerate <=> 3-Phospho-D-glyceroyl phosphate. ATP + 3-Phospho-D-glycerate <=> ADP + 3-Phospho-D-glyceroyl phosphate (R01512, EC 2.7.2.3). Catalysed by phosphoglycerate kinase: EQG53_16445.
5) 3-Phospho-D-glyceroyl phosphate <=> D-Glyceraldehyde 3-phosphate. D-Glyceraldehyde 3-phosphate + Orthophosphate + NAD+ <=> 3-Phospho-D-glyceroyl phosphate + NADH + H+ (R01061, EC 1.2.1.12, 1.2.1.59). Catalysed by glyceraldehyde 3-phosphate dehydrogenase (phosphorylating): gap (EQG53_16440); glyceraldehyde-3-phosphate dehydrogenase (NAD(P)+) (phosphorylating): EQG53_12075. Alternatively: D-Glyceraldehyde 3-phosphate + Orthophosphate + NADP+ <=> 3-Phospho-D-glyceroyl phosphate + NADPH + H+ (R01063, EC 1.2.1.59). Catalysed by glyceraldehyde-3-phosphate dehydrogenase (NAD(P)+) (phosphorylating): EQG53_12075.
6) D-Glyceraldehyde 3-phosphate <=> Glycerone phosphate (R01015, EC 5.3.1.1). Catalysed by triosephosphate isomerase (TIM): EQG53_10480.
7) Glycerone phosphate + D-Glyceraldehyde 3-phosphate <=> D-Fructose 1,6-bisphosphate. D-Fructose 1,6-bisphosphate <=> Glycerone phosphate + D-Glyceraldehyde 3-phosphate (R01068, EC 4.1.2.13). Catalysed by fructose-bisphosphate aldolase, class II: EQG53_16455.
8) D-Fructose 1,6-bisphosphate => D-Fructose 6-phosphate. D-Fructose 1,6-bisphosphate + H2O <=> D-Fructose 6-phosphate + Orthophosphate (R00762, EC 3.1.3.11). Catalysed by fructose-1,6-bisphosphatase I: EQG53_07145.

Pyruvate oxidation, pyruvate => acetyl-CoA (module M00307, complete in this genome):
1) Pyruvate + Thiamin diphosphate => 2-(alpha-Hydroxyethyl)thiamine diphosphate. Pyruvate + Thiamin diphosphate <=> 2-(alpha-Hydroxyethyl)thiamine diphosphate + CO2 (R00014, EC 1.2.4.1). Catalysed by pyruvate dehydrogenase E1 component subunit alpha: pdhA (EQG53_11710); pyruvate dehydrogenase E1 component subunit beta: EQG53_11715.
2) 2-(alpha-Hydroxyethyl)thiamine diphosphate + Enzyme N6-(lipoyl)lysine <=> [Dihydrolipoyllysine-residue acetyltransferase] S-acetyldihydrolipoyllysine + Thiamin diphosphate (R03270, EC 1.2.4.1). Catalysed by pyruvate dehydrogenase E1 component subunit alpha: pdhA; pyruvate dehydrogenase E1 component subunit beta: EQG53_11715.
3) [Dihydrolipoyllysine-residue acetyltransferase] S-acetyldihydrolipoyllysine <=> Acetyl-CoA + Enzyme N6-(dihydrolipoyl)lysine. Acetyl-CoA + Enzyme N6-(dihydrolipoyl)lysine <=> CoA + [Dihydrolipoyllysine-residue acetyltransferase] S-acetyldihydrolipoyllysine (R02569, EC 2.3.1.12). Catalysed by pyruvate dehydrogenase E2 component (dihydrolipoyllysine-residue acetyltransferase): EQG53_11725.
* Alternative to steps 1-3: Pyruvate => Acetyl-CoA. Pyruvate + CoA + NAD+ <=> Acetyl-CoA + CO2 + NADH + H+ (R00209, EC 1.2.1.104). Catalysed by pyruvate dehydrogenase E1 component subunit alpha: pdhA; pyruvate dehydrogenase E1 component subunit beta: EQG53_11715; dihydrolipoyl dehydrogenase: lpdA (EQG53_11735), lpdA (EQG53_01705), lpdA (EQG53_02115); pyruvate dehydrogenase E2 component (dihydrolipoyllysine-residue acetyltransferase): EQG53_11725.
4) Enzyme N6-(dihydrolipoyl)lysine <=> Enzyme N6-(lipoyl)lysine. Enzyme N6-(dihydrolipoyl)lysine + NAD+ <=> Enzyme N6-(lipoyl)lysine + NADH + H+ (R07618, EC 1.8.1.4). Catalysed by dihydrolipoyl dehydrogenase: lpdA.

Glycolysis (Embden-Meyerhof pathway), glucose => pyruvate (module M00001, partly present):
1) alpha-D-Glucose => alpha-D-Glucose 6-phosphate. ATP + alpha-D-Glucose <=> ADP + alpha-D-Glucose 6-phosphate (R01786, EC 2.7.1.2). Catalysed by glucokinase: glk (EQG53_00765).
2) alpha-D-Glucose 6-phosphate <=> D-Fructose 6-phosphate (R13199, EC 5.3.1.9). Catalysed by glucose-6-phosphate isomerase: EQG53_03595.
3) D-Fructose 6-phosphate => D-Fructose 1,6-bisphosphate. Reaction R00756 or R05805. No gene is listed for this step.
4) D-Fructose 1,6-bisphosphate <=> Glycerone phosphate + D-Glyceraldehyde 3-phosphate. Reaction R01068 (EQG53_16455), as in step 7 of module M00003.
5) Glycerone phosphate <=> D-Glyceraldehyde 3-phosphate. Reaction R01015 (EQG53_10480), as in step 6 of module M00003.
6) D-Glyceraldehyde 3-phosphate <=> 3-Phospho-D-glyceroyl phosphate. Reaction R01061 (gap, EQG53_12075), as in step 5 of module M00003. Alternatively: Reaction R01063 (EQG53_12075), as in step 5 of module M00003.
7) 3-Phospho-D-glyceroyl phosphate <=> 3-Phospho-D-glycerate. Reaction R01512 (EQG53_16445), as in step 4 of module M00003.
8) 3-Phospho-D-glycerate <=> 2-Phospho-D-glycerate. Reaction R01518 (EQG53_03220), as in step 3 of module M00003.
9) 2-Phospho-D-glycerate <=> Phosphoenolpyruvate. Reaction R00658 (EQG53_11700), as in step 2 of module M00003.
10) Phosphoenolpyruvate => Pyruvate. ATP + Pyruvate <=> ADP + Phosphoenolpyruvate (R00200, EC 2.7.1.40). Catalysed by pyruvate kinase: pyk (EQG53_07440).

Further reactions:
* beta-D-Glucose => beta-D-Glucose 6-phosphate. ATP + beta-D-Glucose <=> ADP + beta-D-Glucose 6-phosphate (R01600, EC 2.7.1.2). Catalysed by glucokinase: glk.
* alpha-D-Glucose 6-phosphate <=> beta-D-Glucose 6-phosphate (R02739, EC 5.3.1.9). Catalysed by glucose-6-phosphate isomerase: EQG53_03595.
* alpha-D-Glucose 6-phosphate <=> beta-D-Fructose 6-phosphate (R02740, EC 5.3.1.9). Catalysed by glucose-6-phosphate isomerase: EQG53_03595.
* Pyruvate <=> Phosphoenolpyruvate. ATP + Pyruvate + Orthophosphate <=> AMP + Phosphoenolpyruvate + Diphosphate (R00206, EC 2.7.9.1). Catalysed by pyruvate, orthophosphate dikinase: EQG53_16775.
* Acetate => Acetyl-CoA. ATP + Acetate + CoA <=> AMP + Diphosphate + Acetyl-CoA (R00235, EC 6.2.1.1). Catalysed by acetyl-CoA synthetase: acs (EQG53_00115).
* Acetaldehyde <=> Acetate. Acetaldehyde + NAD+ + H2O <=> Acetate + NADH + H+ (R00710, EC 1.2.1.3). Catalysed by aldehyde dehydrogenase (NAD+): EQG53_15510, EQG53_01340.
* Acetaldehyde <=> Acetate. Acetaldehyde + NADP+ + H2O <=> Acetate + NADPH + H+ (R00711, EC 1.2.1.-). Catalysed by aldehyde dehydrogenase: EQG53_07210.
* Ethanol <=> Acetaldehyde. Ethanol + NADP+ <=> Acetaldehyde + NADPH + H+ (R00746, EC 1.1.1.2). Catalysed by alcohol dehydrogenase (NADP+): EQG53_06510.
* Ethanol <=> Acetaldehyde. Ethanol + NAD+ <=> Acetaldehyde + NADH + H+ (R00754, EC 1.1.1.1). Catalysed by S-(hydroxymethyl)glutathione dehydrogenase / alcohol dehydrogenase: EQG53_00205; alcohol dehydrogenase, propanol-preferring: adhP (EQG53_07215).
* D-Glucose 1-phosphate <=> alpha-D-Glucose 6-phosphate (R00959, EC 5.4.2.2). Catalysed by phosphomannomutase / phosphoglucomutase: EQG53_03225.

Modules complete in this genome:
* Glycolysis, core module involving three-carbon compounds (M00002)
* Gluconeogenesis, oxaloacetate => fructose-6P (M00003)
* Pyruvate oxidation, pyruvate => acetyl-CoA (M00307)
